Spermidine biosynthesis in Parasphingopyxis marina

Class: Amine and polyamine biosynthesis. Proteins placed by automatic annotation (unreviewed entries).

Sub-pathway: spermidine from putrescine
Step 1 of 1: spermidine synthase (EC 2.5.1.16). Genes: speE (H6P80_05980, A0A842HVP1)
  S-adenosyl 3-(methylsulfanyl)propylamine + putrescine = S-methyl-5'-thioadenosine + spermidine + H(+) [RHEA:12721]
